Clusters of the STRING functional association network
Organism: Streptomyces coelicolor A3(2)

Mixed, incl. Exodeoxyribonuclease V complex, and Pectin lyase fold: SCO0080, SCO0087, SCO0340, SCO0342, SCO0343, SCO3496
Mixed, incl. DoxX-like family, and Metallopeptidase, catalytic domain superfamily: SCO4433, SCO4434, SCO6175, SCO6610, SCO7607
Mixed, incl. CGNR zinc finger, and Transmembrane secretion effector: SCO0153, SCO0154, SCO0155, SCO0403, SCO0463, SCO4891, SCO4892, SCO7478, SCO7479, SCO7480
CGNR zinc finger, and Transmembrane secretion effector: SCO0403, SCO0463, SCO7478, SCO7479, SCO7480
Mixed, incl. DDE transposase sub-family, and Endoribonuclease L-PSP: SCO0220, SCO1009, SCO1592, SCO1593, SCO1597, SCO3470, SCO3605, SCO4062, SCO4154, SCO4389, SCO5065, SCO5066, SCO5606, SCO5607, SCO5608, SCO5659, SCO5856, SCO7080, SCO7442, SCO7621, SCO7633, SCO7738, SCO7739, SCO7740, SCO7777, SCO7778, SCO7811, SCO7812, SCO7813, SCP1.163
Mixed, incl. DDE transposase sub-family, and SnoaL-like domain: SCO0220, SCO1009, SCO1592, SCO1593, SCO1597, SCO3470, SCO3605, SCO4062, SCO5065, SCO5066, SCO5659, SCO5856, SCO7080, SCO7621, SCO7633, SCO7777, SCO7778, SCO7811, SCO7812, SCO7813, SCP1.163
Mixed, incl. DDE transposase sub-family, and DDE transposase sub-family: SCO1009, SCO3470, SCO3605, SCO7080, SCO7633, SCO7777, SCO7778, SCO7811, SCO7812, SCO7813, SCP1.163
Mixed, incl. DDE transposase sub-family, and DDE transposase sub-family: SCO1009, SCO3470, SCO3605, SCO7080, SCO7633, SCP1.163
Mixed, incl. SnoaL-like domain, and DDE transposase sub-family: SCO0220, SCO4062, SCO5065, SCO5066, SCO5659, SCO5856, SCO7621
Mixed, incl. KDPG/KHG aldolase, and Glyoxylate cycle: SCO0851, SCO0852, SCO0982, SCO0983, SCO2298, SCO3473, SCO3476, SCO3494, SCO3495, SCO4988, SCO7629
Endoribonuclease L-PSP, and Carboxylesterase family: SCO4154, SCO4389, SCO7442, SCO7738, SCO7739, SCO7740
Mostly uncharacterized, incl. Penicillin and cephalosporin biosynthesis, and Ion channel: SCO0088, SCO2814, SCO2815, SCO3184, SCO3185, SCO3186, SCO3187, SCO3189, SCO3190, SCO3774, SCO4476, SCO4477, SCO4478, SCO4638, SCO4639, SCO4640, SCO4641, SCO4642, SCO6419, SCO6420, SCO6727, SCO7393, SCO7394
Mixed, incl. Penicillin and cephalosporin biosynthesis, and Ion channel: SCO0088, SCO3184, SCO3185, SCO3186, SCO3187, SCO3189, SCO3190, SCO3774, SCO4476, SCO4477, SCO4478, SCO6727
Mixed, incl. Ion channel, and Cell volume homeostasis: SCO3185, SCO3186, SCO3187, SCO3189, SCO3190
KDPG/KHG aldolase, and pfkB family carbohydrate kinase: SCO0851, SCO0852, SCO2298, SCO3494, SCO3495, SCO4988
Mostly uncharacterized, incl. Demethylmenaquinone methyltransferase activity, and Sister chromatid cohesion: SCO2814, SCO2815, SCO4638, SCO4639, SCO4640, SCO4641, SCO4642, SCO6419, SCO6420, SCO7393, SCO7394
Mixed, incl. Heme catabolic process, and Methyltransferase domain: SCO4638, SCO4639, SCO4640, SCO4641, SCO4642
Mixed, incl. Tetracyclin repressor-like, C-terminal domain, and FAD-binding domain: SCO0248, SCO0249, SCO0250, SCO0294, SCO0295, SCO0296, SCO0322, SCO0332, SCO0483, SCO0484, SCO0485, SCO0508, SCO0646, SCO0926, SCO1002, SCO1003, SCO1006, SCO1007, SCO1008, SCO1193, SCO1314, SCO2994, SCO3167, SCO3201, SCO3366, SCO3367, SCO4098, SCO4099, SCO4100, SCO4101, SCO4464, SCO4465, SCO4582, SCO4870, SCO4871, SCO5811, SCO5951, SCO5997, SCO6376, SCO6694, SCO7222, SCO7223, SCO7624, SCO7625, SCO7736
Mixed, incl. Tetracyclin repressor-like, C-terminal domain, and Bacterial transferase hexapeptide (six repeats): SCO0322, SCO0332, SCO0508, SCO0646, SCO1002, SCO1003, SCO1193, SCO2994, SCO3167, SCO3201, SCO3366, SCO3367, SCO4098, SCO4099, SCO4100, SCO4101, SCO5811, SCO5951, SCO6694, SCO7222, SCO7223
Tetracyclin repressor-like, C-terminal domain, and SnoaL-like domain: SCO0332, SCO0508, SCO0646, SCO1002, SCO1003, SCO1193, SCO2994, SCO3167, SCO3201, SCO5811, SCO6694
Tetracyclin repressor-like, C-terminal domain: SCO0332, SCO1193, SCO2994, SCO5811, SCO6694
Mixed, incl. Bacterial transferase hexapeptide (six repeats), and Flavin-dependent monooxygenase TetX: SCO3366, SCO3367, SCO4098, SCO4099, SCO7222, SCO7223
Mixed, incl. FAD-binding domain, and Tetracycline repressor TetR, C-terminal: SCO0248, SCO0249, SCO0250, SCO0483, SCO0484, SCO0485, SCO0926, SCO1006, SCO1007, SCO1008, SCO4464, SCO4465, SCO4582, SCO4870, SCO4871, SCO5997, SCO6376, SCO7624, SCO7625, SCO7736
Mixed, incl. FAD-binding domain, and Tetracycline transcriptional regulator, TetR: SCO0248, SCO0249, SCO0250, SCO0483, SCO0484, SCO0485, SCO1006, SCO1007, SCO1008, SCO4870, SCO4871, SCO7624, SCO7625
Mixed, incl. Tetracycline transcriptional regulator, TetR, and Flavin-dependent monooxygenase TetX: SCO0248, SCO0249, SCO0250, SCO4870, SCO4871, SCO7624, SCO7625
Mixed, incl. Transglycosylase SLT domain, and Uracil catabolic process: SCO0926, SCO4464, SCO4465, SCO4582, SCO5997, SCO6376, SCO7736
Mostly uncharacterized, incl. dephospho-CoA kinase activity, and Glycoside-hydrolase family GH114: SCO0251, SCO0252, SCO0253, SCO0409, SCO0480, SCO0503, SCO0642, SCO1175, SCO2178, SCO2602, SCO2767, SCO2768, SCO3219, SCO4670, SCO4952, SCO4953, SCO7215
Mixed, incl. Glycoside-hydrolase family GH114, and Platelet-activating factor acetylhydrolase, isoform II: SCO0409, SCO0642, SCO2178, SCO2602, SCO2767, SCO2768, SCO3219, SCO4670
Mixed, incl. dephospho-CoA kinase activity, and Alpha/beta hydrolase fold-3: SCO0480, SCO0503, SCO1175, SCO4952, SCO7215
Mixed, incl. FAD binding domain, and Tetracycline transcriptional regulator, TetR: SCO7787, SCO7788, SCO7789, SCO7790, SCO7791, SCO7791a, SCO7792, SCO7793, SCO7794, SCO7795, SCO7796, SCO7797
Mixed, incl. FAD binding domain, and Tetracycline transcriptional regulator, TetR: SCO7791, SCO7791a, SCO7792, SCO7793, SCO7794, SCO7795
Mostly uncharacterized, incl. Lantibiotic biosynthesis dehydratase C-term, and FxLD family lantipeptide: SCO0224, SCO0225, SCO0226, SCO0227, SCO0228, SCO0229, SCO0230, SCO0268, SCO0269, SCO0270, SCO0698, SCO0699, SCO0700, SCO0701, SCO0702, SCO6927, SCO6928, SCO6929, SCO6930, SCO6931, SCO6932, SCO6933, SCO7767, SCO7768, SCO7769, SCO7770
Mixed, incl. Lantibiotic biosynthesis dehydratase C-term, and FxLD family lantipeptide: SCO0268, SCO0269, SCO0270, SCO0698, SCO0699, SCO0700, SCO0701, SCO0702, SCO6927, SCO6928, SCO6929, SCO6930, SCO6931, SCO6932, SCO6933, SCO7767, SCO7768, SCO7769, SCO7770
Mixed, incl. Lantibiotic biosynthesis dehydratase C-term, and FxLD family lantipeptide: SCO0268, SCO0269, SCO0270, SCO6927, SCO6928, SCO6929, SCO6930, SCO6931, SCO6932, SCO6933
FxLD family lantipeptide, and Lantibiotic dehydratase, N terminus: SCO0268, SCO0269, SCO0270, SCO6931, SCO6932
Mixed, incl. Protein of unknown function DUF5133, and ABC transporter transmembrane region: SCO0698, SCO0699, SCO0700, SCO0701, SCO0702
Mixed, incl. DNA-binding HTH domain, TetR-type, conserved site, and Short-chain dehydrogenase/reductase, conserved site: SCO0224, SCO0225, SCO0226, SCO0227, SCO0228, SCO0229, SCO0230
Mostly uncharacterized, incl. Metallo-beta-lactamase superfamily, and Melibiase: SCO0372, SCO0550, SCO4269, SCO4270, SCO4272, SCO5846, SCO5848, SCO5849, SCO5850, SCO5851, SCO5936, SCO5937, SCO5938, SCO5940, SCO5941, SCO5942, SCO5943, SCO5944, SCO5946, SCO5947, SCO5948, SCO5949, SCO6777, SCO6778, SCO6779, SCO6952, SCP1.200c
Mostly uncharacterized, incl. Melibiase, and Aldolase/RraA: SCO5846, SCO5848, SCO5849, SCO5850, SCO5851, SCO5936, SCO5937, SCO5938, SCO5940, SCO5941, SCO5942, SCO5943, SCO5944, SCO5946, SCO5947, SCO5948, SCO5949, SCO6952
Glycerate kinase, and Phosphoglycerate mutase activity: SCO2145, SCO3478, SCO4209, SCO5515, SCO6466, SCO6818
